Organism: Kibdelosporangium aridum. Proteins placed by automatic annotation (unreviewed entries).

Member: 3-hydroxyacyl-CoA dehydrogenase (EC 1.1.1.35). Genes: SAMN05661093_08158 (A0A1W2FPI0), SAMN05661093_08245 (A0A1Y5Y4L2)
  a (3S)-3-hydroxyacyl-CoA + NAD(+) = a 3-oxoacyl-CoA + NADH + H(+) [RHEA:22432]
Other members. Genes: SAMN05661093_05912 (A0A1Y5XY60)

Pathway: fatty acid beta-oxidation (lipid metabolism) in Kibdelosporangium aridum.
